EMBL GEMs Segniliparus rugosus ATCC BAA 974: Transport, Outer Membrane Porin
Organism: Segniliparus rugosus ATCC BAA 974
41 reactions.
The model file names no subsystems; reactions are grouped by the subsystem or pathway that their identifiers have in BiGG, VMH, KEGG or MetaCyc, so a group may be only a fragment of its pathway.

1. LalaDgluMdap (tripeptide) transport via diffusion (extracellular to periplasm) (3PEPTtex)
   L-alanine-D-glutamate-meso-2,6-diaminoheptanedioate [extracellular space] <=> L-alanine-D-glutamate-meso-2,6-diaminoheptanedioate [periplasm]

2. LalaDgluMdapDala (pentapeptide) transport via diffusion (extracellular to periplasm) (4PEPTtex)
   L-alanine-D-glutamate-meso-2,6-diaminoheptanedioate-D-alanine [extracellular space] <=> L-alanine-D-glutamate-meso-2,6-diaminoheptanedioate-D-alanine [periplasm]

3. 4-aminobutyrate transport via diffusion (extracellular to periplasm) (ABUTtex)
   4-Aminobutanoate [extracellular space] <=> 4-Aminobutanoate [periplasm]

4. AMP transport via diffusion (extracellular to periplasm) (AMPtex)
   AMP [extracellular space] <=> AMP [periplasm]

5. GlcNAc-anhMurNAc transport via diffusion (extracellular to periplasm) (ANHGMtex)
   N-Acetyl-D-glucosamine(anhydrous)N-Acetylmuramic acid [extracellular space] <=> N-Acetyl-D-glucosamine(anhydrous)N-Acetylmuramic acid [periplasm]

6. L-arginine transport via diffusion (extracellular to periplasm) (ARGtex)
   L-Arginine [extracellular space] <=> L-Arginine [periplasm]

7. Butanesulfonate transport via diffusion (extracellular to periplasm) (BUTSO3tex)
   Butanesulfonate [extracellular space] <=> Butanesulfonate [periplasm]

8. Calcium (Ca+2) transport via diffusion (extracellular to periplasm) (CA2tex), EC 3.6.3.8
   Calcium [extracellular space] <=> Calcium [periplasm]

9. L-Cysteinylglycine transport via diffusion (extracellular to periplasm) (CGLYtex)
   Cys-Gly [extracellular space] <=> Cys-Gly [periplasm]

10. Chloride (Cl-1) transport via diffusion (extracellular to periplasm) (CLtex)
   Chloride [extracellular space] <=> Chloride [periplasm]

11. CMP transport via diffusion (extracellular to periplasm) (CMPtex)
   CMP [extracellular space] <=> CMP [periplasm]

12. L-carnitine transport via diffusion (extracellular to periplasm) (CRNtex)
   L-Carnitine [extracellular space] <=> L-Carnitine [periplasm]

13. DAMP transport via diffusion (extracellular to periplasm) (DAMPtex)
   DAMP [extracellular space] <=> DAMP [periplasm]

14. Decanoate transport via diffusion (extracellular to periplasm) (DCAtex)
   Decanoate (n-C10:0) [extracellular space] <=> Decanoate (n-C10:0) [periplasm]

15. DCMP transport via diffusion (extracellular to periplasm) (DCMPtex)
   DCMP [extracellular space] <=> DCMP [periplasm]

16. DGMP transport via diffusion (extracellular to periplasm) (DGMPtex)
   DGMP [extracellular space] <=> DGMP [periplasm]

17. Deoxyguanosine transport via diffusion (extracellular to periplasm) (DGSNtex)
   Deoxyguanosine [extracellular space] <=> Deoxyguanosine [periplasm]

18. DTMP transport via diffusion (extracellular to periplasm) (DTMPtex)
   DTMP [extracellular space] <=> DTMP [periplasm]

19. Ethanesulfonate transport via diffusion (extracellular to periplasm) (ETHSO3tex)
   Ethanesulfonate [extracellular space] <=> Ethanesulfonate [periplasm]

20. Iron (II) transport via diffusion (extracellular to periplasm) (FE2tex)
   Fe2+ [extracellular space] <=> Fe2+ [periplasm]

21. D-fructose transport via diffusion (extracellular to periplasm) (FRUtex)
   D-Fructose [extracellular space] <=> D-Fructose [periplasm]

22. Glucose transport via diffusion (extracellular to periplasm) (GLCtex)
   D-Glucose [extracellular space] <=> D-Glucose [periplasm]

23. L-glutamine transport via diffusion (extracellular to periplasm) (GLNtex)
   L-Glutamine [extracellular space] <=> L-Glutamine [periplasm]

24. Glycine betaine transport via diffusion (extracellular to periplasm) (GLYBtex)
   Glycine betaine [extracellular space] <=> Glycine betaine [periplasm]

25. GMP transport via diffusion (extracellular to periplasm) (GMPtex)
   GMP [extracellular space] <=> GMP [periplasm]

26. Guanosine transport via diffusion (extracellular to periplasm) (GSNtex)
   Guanosine [extracellular space] <=> Guanosine [periplasm]

27. H2O transport via diffusion (extracellular to periplasm) (H2Otex)
   H2O [extracellular space] <=> H2O [periplasm]
   Genes: none (spontaneous)

28. Hexanoate transport via diffusion (extracellular to periplasm) (HXAtex)
   Hexanoate (n-C6:0) [extracellular space] <=> Hexanoate (n-C6:0) [periplasm]

29. IMP transport via diffusion (extracellular to periplasm) (IMPtex)
   IMP [extracellular space] <=> IMP [periplasm]

30. Isethionate transport via diffusion (extracellular to periplasm) (ISETACtex)
   Isethionic acid [extracellular space] <=> Isethionic acid [periplasm]

31. Lactose transport via diffusion (extracellular to periplasm) (LCTStex)
   Lactose [extracellular space] <=> Lactose [periplasm]

32. Magnesium (Mg+2) transport via diffusion (extracellular to periplasm) (MG2tex)
   Magnesium [extracellular space] <=> Magnesium [periplasm]

33. Ammonia transport via diffusion (extracellular to periplasm) (NH4tex)
   Ammonium [extracellular space] <=> Ammonium [periplasm]
   Genes: none (spontaneous)

34. Nickel transport via diffusion (extracellular to periplasm) (NI2tex)
   Nickel [extracellular space] <=> Nickel [periplasm]

35. Octanoate transport via diffusion (extracellular to periplasm) (OCTAtex)
   Octanoate (n-C8:0) [extracellular space] <=> Octanoate (n-C8:0) [periplasm]

36. L-phenylalanine transport via diffusion (extracellular to periplasm) (PHEtex)
   L-Phenylalanine [extracellular space] <=> L-Phenylalanine [periplasm]

37. L-Prolinylglycine transport via diffusion (extracellular to periplasm) (PROGLYtex)
   L-Prolinylglycine [extracellular space] <=> L-Prolinylglycine [periplasm]

38. Ribose transport via diffusion (extracellular to periplasm) (RIBtex)
   D-Ribose [extracellular space] <=> D-Ribose [periplasm]

39. L-tryptophan transport via diffusion (extracellular to periplasm) (TRPtex)
   L-Tryptophan [extracellular space] <=> L-Tryptophan [periplasm]

40. UMP transport via diffusion (extracellular to periplasm) (UMPtex)
   UMP [extracellular space] <=> UMP [periplasm]

41. XMP transport via diffusion (extracellular to periplasm) (XMPtex)
   Xanthosine 5'-phosphate [extracellular space] <=> Xanthosine 5'-phosphate [periplasm]